Isoprenoid biosynthesis in Aquicella siphonis SGT-108

Genome GCF_902459485.1 (Gammaproteobacteria); 8 of 18 orthologous groups present.

- GlpA, Glycerol-3-phosphate dehydrogenase (COG0578; EC 1.1.5.3): AQULUS_RS10755 (WP_148340141.1, 404 aa)
- GpsA, Glycerol-3-phosphate dehydrogenase (COG0240; EC 1.1.1.94): AQULUS_RS01920 (WP_232051814.1, 339 aa)
- PksG, 3-hydroxy-3-methylglutaryl CoA synthase (COG3425; EC 2.3.3.10): AQULUS_RS09165 (WP_148339857.1, 778 aa)
- HMG1, Hydroxymethylglutaryl-CoA reductase (COG1257; EC 1.1.1.34): AQULUS_RS09170 (WP_148339858.1, 355 aa)
- ERG12, Mevalonate kinase (COG1577; EC 2.7.1.36): AQULUS_RS09160 (WP_172622806.1, 316 aa), AQULUS_RS09165 (WP_148339857.1, 778 aa)
- MVD1, Mevalonate pyrophosphate decarboxylase (COG3407; EC 4.1.1.33): AQULUS_RS09155 (WP_197737313.1, 332 aa)
- Idi, Isopentenyldiphosphate isomerase (COG1443; EC 5.3.3.2): AQULUS_RS09175 (WP_148339859.1, 183 aa)
- IspA, Geranylgeranyl pyrophosphate synthase (COG0142; EC 2.5.1.10): AQULUS_RS08010 (WP_148339541.1, 322 aa), AQULUS_RS09105 (WP_172622805.1, 301 aa)
Not found in this genome: DAK1 (COG2376), GldA (COG0371), ERG8 (COG3890), LldD (COG1304), Dxr (COG0743), IspD (COG1211), IspE (COG1947), IspF (COG0245), IspG (COG0821), IspH (COG0761)
